Organism: Yoonia tamlensis. Proteins placed by automatic annotation (unreviewed entries).

Sub-pathway: AMP from IMP
Step 1 of 2: adenylosuccinate synthase (EC 6.3.4.4). Genes: purA (SAMN04488005_0822, A0A1I6G0A5)
  IMP + L-aspartate + GTP = N(6)-(1,2-dicarboxyethyl)-AMP + GDP + phosphate + 2 H(+) [RHEA:15753]
Step 2 of 2: adenylosuccinate lyase (EC 4.3.2.2). Genes: SAMN04488005_1698 (A0A1I6GI38)
  N(6)-(1,2-dicarboxyethyl)-AMP = fumarate + AMP [RHEA:16853]
  (2S)-2-[5-amino-1-(5-phospho-beta-D-ribosyl)imidazole-4-carboxamido]succinate = 5-amino-1-(5-phospho-beta-D-ribosyl)imidazole-4-carboxamide + fumarate [RHEA:23920]

Pathway: AMP biosynthesis via de novo pathway (purine metabolism) in Yoonia tamlensis.
